L-cysteine biosynthesis in Peribacillus saganii

Class: Amino-acid biosynthesis. Proteins placed by automatic annotation (unreviewed entries).

Sub-pathway: L-cysteine from L-serine
Step 1 of 2: serine O-acetyltransferase (EC 2.3.1.30). Genes: cysE (D0469_11870, A0A372LNU3)
  L-serine + acetyl-CoA = O-acetyl-L-serine + CoA [RHEA:24560]
Step 2 of 2: cysteine synthase (EC 2.5.1.47). Genes: cysK (D0469_16440, A0A372LK17), cysK (D0469_14325, A0A372LLB7)
  O-acetyl-L-serine + hydrogen sulfide = L-cysteine + acetate [RHEA:14829]
